16bestgem Fragilariopsis cylindrus: phytol degradation
Organism: Fragilariopsis cylindrus
4 reactions and 37 genes.

- phytol + NAD+ → phytenal + NADH + H+ in the cytosol. phytol dehydrogenase, encoded by (FRACYDRAFT_224189 and FRACYDRAFT_141781) or (FRACYDRAFT_160914) or (FRACYDRAFT_142959) or (FRACYDRAFT_277191 and FRACYDRAFT_146601) or (FRACYDRAFT_206538 and FRACYDRAFT_268209) or (FRACYDRAFT_277191) or (FRACYDRAFT_146601) or (FRACYDRAFT_206538) or (FRACYDRAFT_208777).
- phytenal + NAD+ + H2O → phytenate + NADH + 2 H+ in the cytosol. RXN66-479, encoded by (FRACYDRAFT_184125 and FRACYDRAFT_208181) or (FRACYDRAFT_178356) or (FRACYDRAFT_211730) or (FRACYDRAFT_179519) or (FRACYDRAFT_208181) or (FRACYDRAFT_167310) or (FRACYDRAFT_184125) or (FRACYDRAFT_275063) or (FRACYDRAFT_244840) or (FRACYDRAFT_291598) or (FRACYDRAFT_249426).
- phytenate + ATP + CoA → phytenoyl-CoA + AMP + diphosphate in the cytosol. phytenoyl-CoA synthetase, encoded by (FRACYDRAFT_232637) or (FRACYDRAFT_151285) or (FRACYDRAFT_235752) or (FRACYDRAFT_208444) or (FRACYDRAFT_206834) or (FRACYDRAFT_192057) or (FRACYDRAFT_229452 and FRACYDRAFT_215629 and FRACYDRAFT_250536) or (FRACYDRAFT_259065) or (FRACYDRAFT_186644 and FRACYDRAFT_173378) or (FRACYDRAFT_269974) or (FRACYDRAFT_226782).
- phytenoyl-CoA + NADPH + H+ → phytanoyl-CoA + NADP+ in the cytosol. RXN66-482, encoded by (FRACYDRAFT_261662) or (FRACYDRAFT_165410) or (FRACYDRAFT_271586) or (FRACYDRAFT_179619).